EMBL GEMs Sandaracinus amylolyticus DSM 53668: Purine and Pyrimidine Biosynthesis
Organism: Sandaracinus amylolyticus DSM 53668
21 reactions and 23 genes.
The model file names no subsystems; reactions are grouped by the subsystem or pathway that their identifiers have in BiGG, VMH, KEGG or MetaCyc, so a group may be only a fragment of its pathway.

- L-Aspartate + GTP + IMP → N6-(1,2-Dicarboxyethyl)-AMP + GDP + 2 H+ + Phosphate in the cytosol. Adenylosuccinate synthase (EC 6.3.4.4), encoded by WP_053233619.1.
- N6-(1,2-Dicarboxyethyl)-AMP ⇌ AMP + Fumarate in the cytosol. Adenylsuccinate lyase (EC 4.3.2.2), encoded by WP_053232751.1.
- (S)-2-[5-Amino-1-(5-phospho-D-ribosyl)imidazole-4-carboxamido]succinate ⇌ 5-Amino-1-(5-Phospho-D-ribosyl)imidazole-4-carboxamide + Fumarate in the cytosol. Adenylosuccinate lyase (EC 4.3.2.2), encoded by WP_053232751.1.
- 10-Formyltetrahydrofolate + 5-Amino-1-(5-Phospho-D-ribosyl)imidazole-4-carboxamide ⇌ 5-Formamido-1-(5-phospho-D-ribosyl)imidazole-4-carboxamide + 5,6,7,8-Tetrahydrofolate in the cytosol. Phosphoribosylaminoimidazolecarboxamide formyltransferase (EC 2.1.2.3), encoded by WP_053232353.1.
- H2O + IMP ⇌ 5-Formamido-1-(5-phospho-D-ribosyl)imidazole-4-carboxamide in the cytosol. IMP cyclohydrolase (EC 3.5.4.10), encoded by WP_053232353.1.
- 10-Formyltetrahydrofolate + N1-(5-Phospho-D-ribosyl)glycinamide ⇌ N2-Formyl-N1-(5-phospho-D-ribosyl)glycinamide + H+ + 5,6,7,8-Tetrahydrofolate in the cytosol. Phosphoribosylglycinamide formyltransferase (EC 2.1.2.2), encoded by WP_053238903.1.
- ATP + N2-Formyl-N1-(5-phospho-D-ribosyl)glycinamide + L-Glutamine + H2O → ADP + 2-(Formamido)-N1-(5-phospho-D-ribosyl)acetamidine + L-Glutamate + H+ + Phosphate in the cytosol. Phosphoribosylformylglycinamidine synthase (EC 6.3.5.3), encoded by WP_053232638.1 or WP_053238782.1.
- ATP + 2-(Formamido)-N1-(5-phospho-D-ribosyl)acetamidine → ADP + 5-amino-1-(5-phospho-D-ribosyl)imidazole + 2 H+ + Phosphate in the cytosol. Phosphoribosylaminoimidazole synthase (EC 6.3.3.1), encoded by WP_053234427.1.
- L-Aspartate + Carbamoyl phosphate → N-Carbamoyl-L-aspartate + H+ + Phosphate in the cytosol. Aspartate carbamoyltransferase (EC 2.1.3.2), encoded by WP_053234588.1.
- (S)-Dihydroorotate + H2O ⇌ N-Carbamoyl-L-aspartate + H+ in the cytosol. Dihydroorotase (EC 3.5.2.3), encoded by WP_053232659.1 or WP_053233496.1 or WP_053237163.1.
- ATP + L-Glutamine + H2O + UTP → ADP + CTP + L-Glutamate + 2 H+ + Phosphate in the cytosol. CTP synthase (glutamine) (EC 6.3.4.2), encoded by WP_053232989.1.
- (S)-Dihydroorotate + Ubiquinone-8 → Orotate + Ubiquinol-8 in the cytosol. Dihydoorotic acid dehydrogenase (quinone8), encoded by WP_053231298.1.
- Orotidine 5'-phosphate + Diphosphate ⇌ Orotate + 5-Phospho-alpha-D-ribose 1-diphosphate in the cytosol. Orotate phosphoribosyltransferase (EC 2.4.2.10), encoded by WP_053238955.1.
- L-Glutamine + H2O + 5-Phospho-alpha-D-ribose 1-diphosphate → L-Glutamate + Diphosphate + 5-Phospho-beta-D-ribosylamine in the cytosol. Glutamine phosphoribosyldiphosphate amidotransferase (EC 2.4.2.14), encoded by WP_053234535.1.
- ATP + Glycine + 5-Phospho-beta-D-ribosylamine ⇌ ADP + N1-(5-Phospho-D-ribosyl)glycinamide + H+ + Phosphate in the cytosol. Phosphoribosylglycinamide synthase (EC 6.3.4.13), encoded by WP_053232354.1.
- (S)-Dihydroorotate + Menaquinone 8 → Menaquinol 8 + Orotate in the cytosol. Dihydroorotic acid (menaquinone-8), encoded by WP_053231298.1.
- H2O + IMP + NAD+ → H+ + NADH + Xanthosine 5'-phosphate in the cytosol. IMP dehydrogenase (EC 1.1.1.205), encoded by WP_053231451.1 or WP_053232531.1 or WP_053234216.1 or WP_053236522.1.
- ATP + Ammonium + Xanthosine 5'-phosphate → AMP + GMP + 2 H+ + Diphosphate in the cytosol. GMP synthase (EC 6.3.5.2), encoded by WP_053236528.1.
- ATP + L-Glutamine + H2O + Xanthosine 5'-phosphate → AMP + L-Glutamate + GMP + 2 H+ + Diphosphate in the cytosol. GMP synthase (EC 6.3.5.2), encoded by WP_053236528.1.
- H+ + Orotidine 5'-phosphate → CO2 + UMP in the cytosol. Orotidine-5'-phosphate decarboxylase (EC 4.1.1.23), encoded by WP_053238884.1.
- 5-amino-1-(5-phospho-D-ribosyl)imidazole-4-carboxylate + L-Aspartate + ATP → (S)-2-[5-Amino-1-(5-phospho-D-ribosyl)imidazole-4-carboxamido]succinate + ADP + H+ + Phosphate in the cytosol. Phosphoribosylaminoimidazolesuccinocarboxamide synthase (EC 6.3.2.6), encoded by WP_053232757.1.

Genes: WP_053232751.1, WP_053233619.1, WP_053232353.1, WP_053234588.1, WP_053232989.1, WP_053231298.1, WP_053232659.1, WP_053233496.1, WP_053237163.1, WP_053238903.1, WP_053234535.1, WP_053236528.1, WP_053231451.1, WP_053232531.1, WP_053234216.1, WP_053236522.1, WP_053238884.1, WP_053238955.1, WP_053232354.1, WP_053234427.1, WP_053232757.1, WP_053232638.1, WP_053238782.1